Lipid metabolism > phytosterol biosynthesis > phytosterol C4-demethylation complex > 3-beta hydroxysteroid dehydrogenase component CSD
Lolium perenne, MapMan bin assignment (PLAZA 5.0)

Identifier: 5.5.2.3
Parent bin: Lipid metabolism > phytosterol biosynthesis > phytosterol C4-demethylation complex

Genes assigned to this bin (8):
- V3.Lp_chr2_0G18356
- V3.Lp_chr5_0G16610
- V3.Lp_chr2_0G18360
- V3.Lp_chr4_0G17872
- V3.Lp_chr5_0G3826
- V3.Lp_chr4_0G11354
- V3.Lp_chr2_0G23412
- V3.Lp_chr5_0G3816
